Fructose and mannose metabolism in Mycobacterium flavescens M6
Subsystem of EMBL GEMs Mycobacterium flavescens M6, a genome-scale metabolic model of Mycobacterium flavescens M6. It holds 4 reactions and 4 genes.
The model file names no subsystems; reactions are grouped by the subsystem or pathway that their identifiers have in BiGG, VMH, KEGG or MetaCyc, so a group may be only a fragment of its pathway.

1. D Fructose 1 phosphate D glyceraldehyde 3 phosphate lyase (FBA2), EC 4.1.2.13
   D-Fructose 1-phosphate ⇌ Dihydroxyacetone phosphate + D-Glyceraldehyde  (cytosol)
   Genes: WP_069411553.1

2. Mannose 1 phosphate guanylyltransferase (MAN1PT), EC 2.7.7.13
   GTP + H+ + D-Mannose 1-phosphate → GDP-D-mannose + Diphosphate  (cytosol)
   Genes: WP_069414718.1

3. L-rhamnose transport via proton symport (RMNt)
   H+ [extracellular space] + L-Rhamnose [extracellular space] → H+ [cytosol] + L-Rhamnose [cytosol]
   Genes: WP_069414664.1

4. D sorbitol dehydrogenase  D fructose producing (SBTD_D2), EC 1.1.1.15
   NAD+ + D-Sorbitol → D-Fructose + H+ + NADH  (cytosol)
   Genes: WP_069413626.1

Genes: WP_069411553.1, WP_069414718.1, WP_069414664.1, WP_069413626.1